Organism: Salinimonas sediminis. Proteins placed by automatic annotation (unreviewed entries).

Sub-pathway: iminoaspartate from L-aspartate (oxidase route)
Step 1 of 1: L-aspartate oxidase (EC 1.4.3.16). Genes: D0Y50_13125 (A0A346NNV1)
  L-aspartate + O2 = iminosuccinate + H2O2 [RHEA:25876]

Sub-pathway: quinolinate from L-kynurenine
Step 2 of 3: kynureninase (EC 3.7.1.3). Genes: kynU (D0Y50_08060, A0A346NLB4)
  L-kynurenine + H2O = anthranilate + L-alanine + H(+) [RHEA:16813]
  3-hydroxy-L-kynurenine + H2O = 3-hydroxyanthranilate + L-alanine + H(+) [RHEA:25143]

Sub-pathway: quinolinate from iminoaspartate
Step 1 of 1: quinolinate synthase (EC 2.5.1.72). Genes: nadA (D0Y50_05925, A0A346NKA1)
  iminosuccinate + dihydroxyacetone phosphate = quinolinate + phosphate + 2 H2O + H(+) [RHEA:25888]

Sub-pathway: nicotinate D-ribonucleotide from quinolinate
Step 1 of 1: nicotinate-nucleotide diphosphorylase (carboxylating) (EC 2.4.2.19). Genes: D0Y50_14620 (A0A346NPL8)
  nicotinate beta-D-ribonucleotide + CO2 + diphosphate = quinolinate + 5-phospho-alpha-D-ribose 1-diphosphate + 2 H(+) [RHEA:12733]

Sub-pathway: deamido-NAD(+) from nicotinate D-ribonucleotide
Step 1 of 1: nicotinate-nucleotide adenylyltransferase (EC 2.7.7.18). Genes: nadD (D0Y50_08615, A0A346NLL4)
  nicotinate beta-D-ribonucleotide + ATP + H(+) = deamido-NAD(+) + diphosphate [RHEA:22860]

Sub-pathway: NAD(+) from deamido-NAD(+) (L-Gln route)
Step 1 of 1: NAD(+) synthase (glutamine-hydrolyzing) (EC 6.3.5.1). Genes: nadE (D0Y50_15495, A0A346NQ34)
  deamido-NAD(+) + L-glutamine + ATP + H2O = L-glutamate + AMP + diphosphate + NAD(+) + H(+) [RHEA:24384]

Sub-pathway: NAD(+) from deamido-NAD(+) (ammonia route)
Step 1 of 1: NAD(+) synthase (EC 6.3.1.5). Genes: nadE (D0Y50_13160, A0A346NNV7)
  deamido-NAD(+) + NH4(+) + ATP = AMP + diphosphate + NAD(+) + H(+) [RHEA:21188]

Pathway: NAD(+) biosynthesis (cofactor biosynthesis) in Salinimonas sediminis.
